MapMan bin: Lipid metabolism > sphingolipid biosynthesis > sphingolipid fatty acid 2-hydroxylase (FAH)
Species: Solanum tuberosum
Database: MapMan bin assignment (PLAZA 5.0)
Identifier: 5.4.11
Parent bin: Lipid metabolism > sphingolipid biosynthesis

Genes assigned to this bin (3):
- LOC102598435 (fatty acid 2-hydroxylase 1-like)
- LOC102595241 (fatty acid 2-hydroxylase 2-like)
- LOC102601993 (fatty acid 2-hydroxylase 1-like)
